Target: Mast2
Organism: Mus musculus (translated from human by orthology)
Identifier: Q60592
Protein name: Microtubule-associated serine/threonine-protein kinase 2

Regulation collected from pathway and interaction resources:
- Phosphorylation at Ser1337 by Mapk1 [PhosphoSite]